Lipoprotein biosynthesis (N-acyl transfer) in Acidithiobacillus thiooxidans ATCC 19377

Class: Protein modification. Proteins placed by automatic annotation (unreviewed entries).

Member: apolipoprotein N-acyltransferase (EC 2.3.1.269). Genes: lnt (GCD22_00765, A0A5P9XMK4), lnt (GCD22_01418, A0A5P9XQB1)
  N-terminal S-1,2-diacyl-sn-glyceryl-L-cysteinyl-[lipoprotein] + a glycerophospholipid = N-acyl-S-1,2-diacyl-sn-glyceryl-L-cysteinyl-[lipoprotein] + a 2-acyl-sn-glycero-3-phospholipid + H(+) [RHEA:48228]
